RNA processing > RNA homeostasis > mRNA quality control > regulatory protein (RGG)
Chenopodium quinoa, MapMan bin assignment (MapMan store resource 546)

Identifier: 16.4.1.1
Parent bin: RNA processing > RNA homeostasis > mRNA quality control

Genes assigned to this bin (4):
aur62018866-ra, aur62023395-ra, aur62013759-ra, aur62007145-ra
